Glycosylphosphatidylinositol(GPI)-anchor biosynthesis in Nosema ceranae (strain BRL01)
Subsystem of Path2Models BMID000000140802, a genome-scale metabolic model of Nosema ceranae (strain BRL01). It holds 5 reactions and 6 genes.
The model assigns no subsystems; reactions are grouped by the KEGG pathway of their KEGG reaction, so a group may be only a fragment of its pathway. Arrows are two-way because the pipeline did not curate directions.

1. R05916_c (MNXR59963_i), EC 2.4.1.198
   UDP + MNXM9315 ⇌ UDP-N-acetyl-alpha-D-glucosamine(2-) + a 1-phosphatidyl-1D-myo-inositol  (intracellular)
   Genes: NCER_100545 or NCER_101404

2. MNXR16366_i, EC 3.5.1.89
   H2O + MNXM9315 ⇌ acetate + MNXM7902  (intracellular)
   Genes: NCER_100856

3. R05918_c (MNXR16367_i), EC 2.3.-.-
   CoA + MNXM9282 ⇌ MNXM7902 + palmitoyl-CoA  (intracellular)
   Genes: NCER_100915

4. MNXR60657_i
   sn-glycero-3-phosphoethanolamine zwitterion + MNXM7903 ⇌ MNXM13348 + 1,2-diacyl-sn-glycerol  (intracellular)
   Genes: NCER_101185

5. MNXR36237_i, EC 2.4.1.-
   Dolichyl phosphate + MNXM9301 ⇌ Dolichyl phosphate D-mannose + MNXM9300  (intracellular)
   Genes: NCER_101387

Genes: NCER_100545, NCER_101404, NCER_100856, NCER_101185, NCER_100915, NCER_101387